MapMan bin: Cell cycle organisation > cell cycle control > cyclin-dependent regulation > cyclin activities > cyclin (CYCT)
Species: Medicago truncatula
Database: MapMan bin assignment (PLAZA 5.0)
Identifier: 13.1.1.1.9
Parent bin: Cell cycle organisation > cell cycle control > cyclin-dependent regulation > cyclin activities

Genes assigned to this bin (5):
Medtr7g094070 Medtr2g068690 Medtr7g094060 Medtr4g083690 Medtr1g104820
